EMBL GEMs Clostridium puniceum DSM 2619: Carbohydrates and related molecules
Organism: Clostridium puniceum DSM 2619
8 reactions and 6 genes.
The model file names no subsystems; reactions are grouped by the subsystem or pathway that their identifiers have in BiGG, VMH, KEGG or MetaCyc, so a group may be only a fragment of its pathway.

reaction | equation | compartment | EC | gene rule | PMID
AAMYL_1: Alpha amylase | Starch → Dextrin | extracellular space | 3.2.1.1 | WP_077846599.1 | -
ALDD6: Aldehyde dehydrogenase  hexanal  NAD | H2O + NAD+ + Hexanal → 2 H+ + Hexanoate (n-C6:0) + NADH | cytosol | 1.2.1.3, 1.2.1.36, 1.2.1.48 | - | -
BG_CELLB: Beta glucosidase  cellobiose | H2O + Cellobiose → 2 D-Glucose | extracellular space | 3.2.1.21, 3.2.1.74 | WP_077848046.1 | -
BG_MADG: Beta glucosidase  methyl alpha D glucoside | H2O + Alpha Methyl D glucoside → D-Glucose + Methanol | extracellular space | 3.2.1.21 | WP_077848046.1 | -
BG_MBDG: Beta glucosidase | H2O + Beta Methylglucoside → D-Glucose + Methanol | extracellular space | 3.2.1.21 | WP_077848046.1 | -
LAAF: Alpha N arabinofuranosidase | 3 H2O + Alpha L Arabinan → 3 L-Arabinose | extracellular space | - | WP_077845726.1 or WP_077846344.1 | -
MCA: Methyl cis aconitase | 2-Methylcitrate ⇌ Methylisocitrate | cytosol | - | - | -
S6PG: Salicin 6 phosphate glucohydrolase | H2O + Salicin 6-phosphate → D-Glucose 6-phosphate + 2 Hydroxymethyl phenol | cytosol | 3.2.1.86 | WP_077847481.1 or WP_077847485.1 | -

Genes: WP_077846599.1, WP_077848046.1, WP_077845726.1, WP_077846344.1, WP_077847481.1, WP_077847485.1